Pathway: Glycosylphosphatidylinositol (GPI)-anchor biosynthesis - Histoplasma mississippiense
KEGG pathway aje00563
Organism: Histoplasma mississippiense (Eukaryotes > Fungi > Ascomycetes > Eurotiomycetes)
Derived from the reference map by orthology, which does not show that the pathway is active here.
Class: Metabolism > Glycan biosynthesis and metabolism

Cell surface proteins can be attached to the cell membrane via the glycolipid structure called glycosylphosphatidylinositol (GPI) anchor. Hundreds of GPI-anchored proteins have been identified in many eukaryotes ranging from protozoa and fungi to mammals. All protein-linked GPI anchors share a common core structure, characterized by the substructure Man (a1-4) GlcN (a1-6) myo-inositol-1P-lipid. Biosynthesis of GPI anchors proceeds in three stages: (i) preassembly of a GPI precursor in the ER membrane, (ii) attachment of the GPI to the C-terminus of a newly synthesized protein in the lumen of the ER, and (iii) lipid remodeling and/or carbohydrate side-chain modifications in the ER and the Golgi. Defects of GPI anchor biosynthesis gene result in a genetic disorder, paroxysmal nocturnal hemoglobinuria.

## GPI-anchor remodeling (module M00983, partly present)
Step 1: C22970 => C22971. C22970 + H2O <=> C22971 + Hexadecanoic acid (R13398, EC 3.-.-.-). Catalysed by GPI inositol-deacylase: HCAG_03853.
Step 2: C22971 => C22963. C22971 + H2O <=> C22963 + Ethanolamine phosphate (R13399, EC 3.1.-.-). Catalysed by ethanolamine phosphate phosphodiesterase: HCAG_04259, HCAG_04520.
Step 3: C22963 => C22964. C22963 + H2O <=> C22964 + Unsaturated fatty acid (R13394, EC 3.1.1.-). Catalysed by post-GPI attachment to proteins factor 3: HCAG_00065.
Step 4: C22964 => C22965. Reaction R13396. No gene is listed for this step.

## Further reactions
- 1-Phosphatidyl-D-myo-inositol => (GlcNAc)1 (Ino-P)1. UDP-N-acetyl-D-glucosamine + 1-Phosphatidyl-D-myo-inositol <=> UDP + G00143 (R05916, EC 2.4.1.198). Catalysed by phosphatidylinositol N-acetylglucosaminyltransferase subunit A: HCAG_02135; phosphatidylinositol N-acetylglucosaminyltransferase subunit H: HCAG_06814; phosphatidylinositol N-acetylglucosaminyltransferase subunit C: HCAG_07265; phosphatidylinositol N-acetylglucosaminyltransferase subunit Q: HCAG_05458; phosphatidylinositol N-acetylglucosaminyltransferase subunit P: HCAG_04890; dolichol phosphate-mannose biosynthesis regulatory protein: HCAG_04757.
- (GlcNAc)1 (Ino-P)1 => (GlcN)1 (Ino-P)1. G00143 + H2O <=> G00144 + Acetate (R05917, EC 3.5.1.89). Catalysed by N-acetylglucosaminylphosphatidylinositol deacetylase: HCAG_02566.
- (GlcN)1 (Ino-P)1 => (GlcN)1 (Ino(acyl)-P)1. G00144 + Palmitoyl-CoA <=> G00145 + CoA (R05918, EC 2.3.-.-). Catalysed by glucosaminylphosphatidylinositol acyltransferase: HCAG_02408.
- (GlcN)1 (Ino(acyl)-P)1 => (GlcN)1 (Ino(acyl)-P)1 (Man)1. Dolichyl phosphate D-mannose + G00145 <=> Dolichyl phosphate + G00146 (R05919, EC 2.4.1.-). Catalysed by GPI mannosyltransferase 1 subunit M: HCAG_07928.
- (GlcN)1 (Ino(acyl)-P)1 (Man)2 <=> (GlcN)1 (Ino(acyl)-P)1 (Man)2 (EtN)1 (P)1. G13128 + Phosphatidylethanolamine <=> G00148 + 1,2-Diacyl-sn-glycerol (R12351, EC 2.7.-.-). Catalysed by GPI ethanolamine phosphate transferase 1: HCAG_08032.
- (GlcN)1 (Ino(acyl)-P)1 (Man)2 (EtN)1 (P)1 => (GlcN)1 (Ino(acyl)-P)1 (Man)3 (EtN)1 (P)1. Dolichyl phosphate D-mannose + G00148 <=> Dolichyl phosphate + G00149 (R05922, EC 2.4.1.-). Catalysed by GPI mannosyltransferase 3: HCAG_07843.
- (GlcN)1 (Ino(acyl)-P)1 (Man)3 (EtN)1 (P)1 => (GlcN)1 (Ino(acyl)-P)1 (Man)3 (EtN)2 (P)2. Phosphatidylethanolamine + G00149 <=> 1,2-Diacyl-sn-glycerol + G13044 (R08107, EC 2.7.-.-). Catalysed by GPI ethanolamine phosphate transferase 3 subunit O: HCAG_05162.
- (GlcN)1 (Ino(acyl)-P)1 (Man)3 (EtN)2 (P)2 => (GlcN)1 (Ino(acyl)-P)1 (Man)3 (EtN)3 (P)3. Phosphatidylethanolamine + G13044 <=> 1,2-Diacyl-sn-glycerol + G13152 (R12702, EC 2.7.-.-). Catalysed by ethanolamine phosphate transferase 2 subunit G: HCAG_06905.
- Dolichyl phosphate D-mannose + (GlcN)1 (Ino(acyl)-P)1 (Man)3 (EtN)1 (P)1 => (GlcN)1 (Ino(acyl)-P)1 (Man)4 (EtN)1 (P)1. Dolichyl phosphate D-mannose + G00149 <=> Dolichyl phosphate + G00140 (R07129, EC 2.4.1.-). Catalysed by GPI mannosyltransferase 4: HCAG_03009.
- (GlcN)1 (Ino(acyl)-P)1 (Man)4 (EtN)1 (P)1 + Phosphatidylethanolamine => (GlcN)1 (Ino(acyl)-P)1 (Man)4 (EtN)2 (P)2. Phosphatidylethanolamine + G00140 <=> 1,2-Diacyl-sn-glycerol + G00141 (R05923, EC 2.7.-.-). Catalysed by GPI ethanolamine phosphate transferase 3 subunit O: HCAG_05162.
- (GlcN)1 (Ino(acyl)-P)1 (Man)4 (EtN)2 (P)2 + Phosphatidylethanolamine => (GlcN)1 (Ino(acyl)-P)1 (Man)4 (EtN)3 (P)3. Phosphatidylethanolamine + G00141 <=> 1,2-Diacyl-sn-glycerol + G00151 (R05924, EC 2.7.-.-). Catalysed by ethanolamine phosphate transferase 2 subunit G: HCAG_06905.
- C22972 => Hexadecanoic acid + C22966. C22972 + H2O <=> C22966 + Hexadecanoic acid (R12687, EC 3.-.-.-). Catalysed by GPI inositol-deacylase: HCAG_03853.
- C22966 => C22967. C22966 + H2O <=> C22967 + Unsaturated fatty acid (R13395, EC 3.1.1.-). Catalysed by post-GPI attachment to proteins factor 3: HCAG_00065.
- Cerotoyl-CoA + C22967 => C22968. C22967 + Cerotoyl-CoA <=> C22968 + CoA (R13397). Catalysed by membrane-bound O-acyltransferase GUP1_2: HCAG_03722.
- (GlcN)1 (Man)4 (EtN)1 (P)1 (protein)1 (Cer)1 (Ino-P)1 => (GlcN)1 (Man)5 (EtN)1 (P)1 (protein)1 (Cer)1 (Ino-P)1. GDP-D-mannose + G13356 <=> GDP + G13357 (R13393, EC 2.4.1.-). Catalysed by alpha1,3-mannosyltransferase: HCAG_08813.

## Other genes on the map
- HCAG_05246: hypothetical protein [K05289]
- HCAG_02294: GPI-anchor transamidase precursor [K05290]
- HCAG_07814: hypothetical protein [K05291]
- HCAG_05744: hypothetical protein [K05292]

## Compounds on the reference map, across all species
Palmitoyl-CoA; Hexadecanoic acid; Ethanolamine phosphate; Phosphatidylethanolamine; Stearoyl-CoA; 1-Phosphatidyl-D-myo-inositol; Cerotoyl-CoA; C22963; C22964; C22965; C22966; C22967; C22968; C22970; C22971; C22972; (GlcN)1 (Ino(acyl)-P)1 (Man)4 (EtN)1 (P)1; (GlcN)1 (Ino(acyl)-P)1 (Man)4 (EtN)2 (P)2; (GlcN)1 (Ino(acyl)-P)1 (Man)4 (EtN)3 (P)3 (protein)1; (GlcNAc)1 (Ino-P)1; (GlcN)1 (Ino-P)1; (GlcN)1 (Ino(acyl)-P)1; (GlcN)1 (Ino(acyl)-P)1 (Man)1; (GlcN)1 (Ino(acyl)-P)1 (Man)2 (EtN)1 (P)1; (GlcN)1 (Ino(acyl)-P)1 (Man)3 (EtN)1 (P)1; (GlcN)1 (Ino(acyl)-P)1 (Man)4 (EtN)3 (P)3; UDP-N-acetyl-D-glucosamine; Dolichyl phosphate D-mannose; 6-(alpha-D-glucosaminyl)-1D-myo-inositol; (GlcN)1 (Ino(acyl)-P)1 (Man)3 (EtN)2 (P)2; (GlcN)1 (Man)3 (EtN)2 (P)2 (protein)1 (Ino-P)1; (GlcN)1 (Ino(acyl)-P)1 (Man)2; (GlcN)1 (Ino(acyl)-P)1 (Man)3 (EtN)3 (P)3 (protein)1; (GlcN)1 (Man)3 (EtN)3 (P)3 (protein)1 (Ino-P)1; (GlcN)1 (Ino(acyl)-P)1 (Man)3 (EtN)3 (P)3; (GalNAc)1 (GlcN)1 (Man)3 (EtN)2 (P)2 (protein)1 (Ino-P)1; (Gal)1 (GalNAc)1 (GlcN)1 (Man)3 (EtN)2 (P)2 (protein)1 (Ino-P)1; (Gal)1 (GalNAc)1 (GlcN)1 (Man)3 (Neu5Ac)1 (EtN)2 (P)2 (protein)1 (Ino-P)1; (GlcN)1 (Man)4 (EtN)3 (P)3 (protein)1 (Ino-P)1; (GlcN)1 (Man)4 (EtN)3 (P)3 (protein)1 (Cer)1 (Ino-P)1; (GlcN)1 (Man)4 (EtN)2 (P)2 (protein)1 (Cer)1 (Ino-P)1; (GlcN)1 (Man)4 (EtN)1 (P)1 (protein)1 (Cer)1 (Ino-P)1; (GlcN)1 (Man)5 (EtN)1 (P)1 (protein)1 (Cer)1 (Ino-P)1; (GlcN)1 (Man)4 (EtN)2 (P)2 (protein)1 (Ino-P)1; (GlcN)1 (Man)4 (EtN)1 (P)1 (protein)1 (Ino-P)1

## Related pathways
- N-Glycan biosynthesis; Glycerophospholipid metabolism
